Organism: Rubinisphaera italica. Proteins placed by automatic annotation (unreviewed entries).

Other members. Genes: lspA_1 (Pan54_23420, A0A5C5XEU4), lspA_2 (Pan54_41850, A0A5C5XNT7)

Pathway: lipoprotein biosynthesis (signal peptide cleavage) (protein modification) in Rubinisphaera italica.
